CTP biosynthesis via de novo pathway in Gossypium anomalum

Class: Pyrimidine metabolism. Proteins placed by automatic annotation (unreviewed entries).

Sub-pathway: CTP from UDP
Step 2 of 2: CTP synthase (glutamine hydrolyzing) (EC 6.3.4.2). Genes: CXB51_034517 (A0A8J5XMY3), CXB51_031420 (A0A8J5YPP1), CXB51_030464 (A0A8J5YXE0), CXB51_021207 (A0A8J6CRZ2), CXB51_000801 (A0A8J6D925)
  UTP + L-glutamine + ATP + H2O = CTP + L-glutamate + ADP + phosphate + 2 H(+) [RHEA:26426]

Not placed at a step:
Other members. Genes: CXB51_028654 (A0A8J5YYW6), CXB51_029605 (A0A8J6CRJ0)
